Organism: Tetranychus urticae. Proteins placed by automatic annotation (unreviewed entries).

Sub-pathway: 5-amino-1-(5-phospho-D-ribosyl)imidazole-4-carboxamide from 5-amino-1-(5-phospho-D-ribosyl)imidazole-4-carboxylate
Step 2 of 2: adenylosuccinate lyase (EC 4.3.2.2). Genes: 107371377 (T1JWH7), 107371434 (T1JWV7)
  (2S)-2-[5-amino-1-(5-phospho-beta-D-ribosyl)imidazole-4-carboxamido]succinate = 5-amino-1-(5-phospho-beta-D-ribosyl)imidazole-4-carboxamide + fumarate [RHEA:23920]
  N(6)-(1,2-dicarboxyethyl)-AMP = fumarate + AMP [RHEA:16853]

Sub-pathway: IMP from 5-formamido-1-(5-phospho-D-ribosyl)imidazole-4-carboxamide
Step 1 of 1: IMP cyclohydrolase (EC 3.5.4.10); phosphoribosylaminoimidazolecarboxamide formyltransferase (EC 2.1.2.3). Genes: 107361202 (T1K7X0)
  IMP + H2O = 5-formamido-1-(5-phospho-D-ribosyl)imidazole-4-carboxamide [RHEA:18445]
  (6R)-10-formyltetrahydrofolate + 5-amino-1-(5-phospho-beta-D-ribosyl)imidazole-4-carboxamide = 5-formamido-1-(5-phospho-D-ribosyl)imidazole-4-carboxamide + (6S)-5,6,7,8-tetrahydrofolate [RHEA:22192]
  10-formyldihydrofolate + 5-amino-1-(5-phospho-beta-D-ribosyl)imidazole-4-carboxamide = 5-formamido-1-(5-phospho-D-ribosyl)imidazole-4-carboxamide + 7,8-dihydrofolate [RHEA:59144]

Sub-pathway: N(1)-(5-phospho-D-ribosyl)glycinamide from 5-phospho-alpha-D-ribose 1-diphosphate
Step 1 of 2: amidophosphoribosyltransferase (EC 2.4.2.14). Genes: 107361544 (T1JTD5)
  5-phospho-beta-D-ribosylamine + L-glutamate + diphosphate = 5-phospho-alpha-D-ribose 1-diphosphate + L-glutamine + H2O [RHEA:14905]

Not placed at a step:
Other members. Genes: 107361566 (T1JTD4), tetur05g04480 (T1K4Z7), 107362307 (T1KB48)

Pathway: IMP biosynthesis via de novo pathway (purine metabolism) in Tetranychus urticae.
